EMBL GEMs Syntrophorhabdus aromaticivorans UI: Nucleotide Metabolism
Organism: Syntrophorhabdus aromaticivorans UI
3 reactions and 4 genes.
The model file names no subsystems; reactions are grouped by the subsystem or pathway that their identifiers have in BiGG, VMH, KEGG or MetaCyc, so a group may be only a fragment of its pathway.

1. Adenylate kinase (Inorganic triphosphate), EC 2.7.4.3
   AMP + Inorganic triphosphate ⇌ ADP + Diphosphate  (cytosol)
   Genes: WP_028893110.1

2. CMP deaminase, EC 3.5.4.12
   CMP + H+ + H2O → Ammonium + UMP  (cytosol)
   Genes: WP_028893776.1 or WP_084218913.1

3. CTP synthase  NH3, EC 6.3.4.2
   ATP + Ammonium + UTP → ADP + CTP + 2 H+ + Phosphate  (cytosol)
   Genes: WP_028893947.1